# Nitrotoluene degradation - Xanthomonas bundabergensis
KEGG pathway xbn00633
Organism: Xanthomonas bundabergensis (Prokaryotes > Bacteria > other Gammaproteobacteria > Xanthomonas)
Derived from the reference map by orthology, which does not show that the pathway is active here.
Only part of this genome's gene assignments is listed here.
Class: Metabolism > Xenobiotics biodegradation and metabolism

Reactions:
  Trinitrotoluene => 4-Hydroxylamino-2,6-dinitrotoluene. Trinitrotoluene + 2 NADPH + 2 H+ <=> 4-Hydroxylamino-2,6-dinitrotoluene + 2 NADP+ + H2O (R08014, EC 1.-.-.-). Catalysed by N-ethylmaleimide reductase: AB3X10_15395.
  Trinitrotoluene => 4-Hydroxylamino-2,6-dinitrotoluene. Trinitrotoluene + 2 NADH + 2 H+ <=> 4-Hydroxylamino-2,6-dinitrotoluene + 2 NAD+ + H2O (R08017, EC 1.-.-.-). Catalysed by N-ethylmaleimide reductase: AB3X10_15395.
  Trinitrotoluene => 2-Hydroxylamino-4,6-dinitrotoluene. Trinitrotoluene + 2 NADH + 2 H+ <=> 2-Hydroxylamino-4,6-dinitrotoluene + 2 NAD+ + H2O (R08042, EC 1.-.-.-). Catalysed by N-ethylmaleimide reductase: AB3X10_15395.
